PpGpp biosynthesis in Actinomyces slackii

Class: Purine metabolism. Proteins placed by automatic annotation (unreviewed entries).

Sub-pathway: ppGpp from GTP
Step 1 of 2: GTP diphosphokinase (EC 2.7.6.5). Genes: relA (NCTC11923_02003, A0A3S4SUF8)
  GTP + ATP = guanosine 3'-diphosphate 5'-triphosphate + AMP [RHEA:22088]
